Organism: Cinara cedri. Proteins placed by automatic annotation (unreviewed entries).

Sub-pathway: myo-inositol from D-glucose 6-phosphate
Step 1 of 2: inositol-3-phosphate synthase (EC 5.5.1.4). Genes: CINCED_3A019343 (A0A5E4MPB5)
  D-glucose 6-phosphate = 1D-myo-inositol 3-phosphate [RHEA:10716]
Step 2 of 2: inositol-phosphate phosphatase (EC 3.1.3.25). Genes: CINCED_3A009231 (A0A5E4MX16), CINCED_3A019917 (A0A5E4N5P3)
  a myo-inositol phosphate + H2O = myo-inositol + phosphate [RHEA:24056]

Pathway: myo-inositol biosynthesis (polyol metabolism) in Cinara cedri.
